L-threonine biosynthesis in Trichoderma simmonsii

Class: Amino-acid biosynthesis. Proteins placed by automatic annotation (unreviewed entries).

Sub-pathway: L-threonine from L-aspartate
Step 2 of 5: aspartate-semialdehyde dehydrogenase (EC 1.2.1.11). Genes: H0G86_002876 (A0A8G0PAJ8)
  L-aspartate 4-semialdehyde + phosphate + NADP(+) = 4-phospho-L-aspartate + NADPH + H(+) [RHEA:24284]
Step 3 of 5: homoserine dehydrogenase (EC 1.1.1.3). Genes: H0G86_007884 (A0A8G0PHJ3)
  L-homoserine + NADP(+) = L-aspartate 4-semialdehyde + NADPH + H(+) [RHEA:15761]
Step 4 of 5: homoserine kinase (EC 2.7.1.39). Genes: H0G86_004736 (A0A8G0L850)
  L-homoserine + ATP = O-phospho-L-homoserine + ADP + H(+) [RHEA:13985]
